A KEGG organism pathway
Organism: Podospora bellae-mahoneyi (Eukaryotes > Fungi > Ascomycetes > Sordariomycetes)
Projected from a reference pathway through KEGG orthologs, so not all of it need apply to this organism.
Only part of this genome's gene assignments is listed here.

Reaction sequence 1:
1. Glycine => 5-Aminolevulinate. Succinyl-CoA + Glycine <=> 5-Aminolevulinate + CoA + CO2 (R00830, EC 2.3.1.37). Catalysed by 5-aminolevulinate synthase: HEM1 (QC761_702200).
2. 5-Aminolevulinate => Porphobilinogen. 2 5-Aminolevulinate <=> Porphobilinogen + 2 H2O (R00036, EC 4.2.1.24). Catalysed by porphobilinogen synthase: HEM2 (QC761_201370).
3. Porphobilinogen => Hydroxymethylbilane. 4 Porphobilinogen + H2O <=> Hydroxymethylbilane + 4 Ammonia (R00084, EC 2.5.1.61). Catalysed by hydroxymethylbilane synthase: HEM3_1 (QC761_206210).
4. Hydroxymethylbilane => Uroporphyrinogen III. Hydroxymethylbilane <=> Uroporphyrinogen III + H2O (R03165, EC 4.2.1.75). Catalysed by uroporphyrinogen-III synthase: HEM4 (QC761_505700).
5. Uroporphyrinogen III => Coproporphyrinogen III. Uroporphyrinogen III <=> Coproporphyrinogen III + 4 CO2 (R03197, EC 4.1.1.37). Catalysed by uroporphyrinogen decarboxylase: HEM12 (QC761_107570).
6. Coproporphyrinogen III => Protoporphyrinogen IX. Coproporphyrinogen III + Oxygen <=> Protoporphyrinogen IX + 2 CO2 + 2 H2O (R03220, EC 1.3.3.3). Catalysed by coproporphyrinogen III oxidase: HEM13 (QC761_305260).
7. Protoporphyrinogen IX => Protoporphyrin. Protoporphyrinogen IX + 3 Oxygen <=> Protoporphyrin + 3 Hydrogen peroxide (R03222, EC 1.3.3.4). Catalysed by protoporphyrinogen/coproporphyrinogen III oxidase: HEM14 (QC761_109550).
8. Protoporphyrin => Heme. Protoporphyrin + Fe2+ <=> Heme + 2 H+ (R00310, EC 4.98.1.1). Catalysed by protoporphyrin/coproporphyrin ferrochelatase: HEM15 (QC761_606190).

Reaction sequence 2 (genes listed for only part of it):
1. L-Glutamate => L-Glutamyl-tRNA(Glu). tRNA(Glu) + L-Glutamate + ATP <=> L-Glutamyl-tRNA(Glu) + Diphosphate + AMP (R05578, EC 6.1.1.17). Catalysed by glutamyl-tRNA synthetase: QC761_206610, MSE1 (QC761_705510).
2. L-Glutamyl-tRNA(Glu) => (S)-4-Amino-5-oxopentanoate. Reaction R04109.
3. (S)-4-Amino-5-oxopentanoate => 5-Aminolevulinate. 5-Aminolevulinate <=> (S)-4-Amino-5-oxopentanoate (R02272, EC 5.4.3.8). Catalysed by glutamate-1-semialdehyde 2,1-aminomutase: QC761_506860.
4. 5-Aminolevulinate => Porphobilinogen. Reaction R00036 (HEM2), as in step 2 of reaction sequence 1.
5. Porphobilinogen => Hydroxymethylbilane. Reaction R00084 (HEM3_1), as in step 3 of reaction sequence 1.
6. Hydroxymethylbilane => Uroporphyrinogen III. Reaction R03165 (HEM4), as in step 4 of reaction sequence 1.
7. Uroporphyrinogen III => Coproporphyrinogen III. Reaction R03197 (HEM12), as in step 5 of reaction sequence 1.
8. Coproporphyrinogen III => Protoporphyrinogen IX. Reaction R03220 (HEM13), as in step 6 of reaction sequence 1.
9. Protoporphyrinogen IX => Protoporphyrin. Reaction R03222 (HEM14), as in step 7 of reaction sequence 1.
10. Protoporphyrin => Heme. Reaction R00310 (HEM15), as in step 8 of reaction sequence 1.

Reaction sequence 3 (genes listed for only part of it):
1. L-Glutamyl-tRNA(Glu) => (S)-4-Amino-5-oxopentanoate. Reaction R04109.
2. (S)-4-Amino-5-oxopentanoate => 5-Aminolevulinate. Reaction R02272 (QC761_506860), as in step 3 of reaction sequence 2.
3. 5-Aminolevulinate => Porphobilinogen. Reaction R00036 (HEM2), as in step 2 of reaction sequence 1.
4. Porphobilinogen => Hydroxymethylbilane. Reaction R00084 (HEM3_1), as in step 3 of reaction sequence 1.
5. Hydroxymethylbilane => Uroporphyrinogen III. Reaction R03165 (HEM4), as in step 4 of reaction sequence 1.
6. Uroporphyrinogen III => Precorrin 2. 2 S-Adenosyl-L-methionine + Uroporphyrinogen III <=> 2 S-Adenosyl-L-homocysteine + Precorrin 2 (R03194, EC 2.1.1.107). Catalysed by uroporphyrin-III C-methyltransferase: MET1 (QC761_115370).
7. Precorrin 2 => Sirohydrochlorin. Precorrin 2 + NAD+ <=> Sirohydrochlorin + NADH + H+ (R03947, EC 1.3.1.76). Catalysed by precorrin-2 dehydrogenase / sirohydrochlorin ferrochelatase: MET8 (QC761_300330).
8. Sirohydrochlorin => Siroheme. Siroheme + 2 H+ <=> Fe2+ + Sirohydrochlorin (R02864, EC 4.99.1.4). Catalysed by precorrin-2 dehydrogenase / sirohydrochlorin ferrochelatase: MET8.

Reaction sequence 4 (genes listed for only part of it):
1. L-Glutamyl-tRNA(Glu) => (S)-4-Amino-5-oxopentanoate. Reaction R04109.
2. (S)-4-Amino-5-oxopentanoate => 5-Aminolevulinate. Reaction R02272 (QC761_506860), as in step 3 of reaction sequence 2.
3. 5-Aminolevulinate => Porphobilinogen. Reaction R00036 (HEM2), as in step 2 of reaction sequence 1.
4. Porphobilinogen => Hydroxymethylbilane. Reaction R00084 (HEM3_1), as in step 3 of reaction sequence 1.
5. Hydroxymethylbilane => Uroporphyrinogen III. Reaction R03165 (HEM4), as in step 4 of reaction sequence 1.
6. Uroporphyrinogen III => Coproporphyrinogen III. Reaction R03197 (HEM12), as in step 5 of reaction sequence 1.
7. Coproporphyrinogen III => Coproporphyrin III. Coproporphyrinogen III + 3 Oxygen <=> Coproporphyrin III + 3 Hydrogen peroxide (R04178, EC 1.3.3.15). Catalysed by protoporphyrinogen/coproporphyrinogen III oxidase: HEM14.
8. Coproporphyrin III => Fe-coproporphyrin III. Fe-coproporphyrin III + 2 H+ <=> Coproporphyrin III + Fe2+ (R11329, EC 4.99.1.9). Catalysed by protoporphyrin/coproporphyrin ferrochelatase: HEM15.
9. Fe-coproporphyrin III => Heme. Reaction R11522.

Further reactions:
Uroporphyrinogen I => Coproporphyrinogen I. Uroporphyrinogen I <=> Coproporphyrinogen I + 4 CO2 (R04972, EC 4.1.1.37). Catalysed by uroporphyrinogen decarboxylase: HEM12.
Fe2+ => Fe3+. Oxygen + 4 Fe2+ + 4 H+ <=> 4 Fe3+ + 2 H2O (R00078, EC 1.16.3.1). Catalysed by frataxin: QC761_310280.
Bilirubin => Biliverdin. 2 Bilirubin + Oxygen <=> 2 Biliverdin + 2 H2O (R02394, EC 1.3.3.5). Catalysed by bilirubin oxidase: QC761_501710, QC761_611170.
Heme => Cytochrome c. Cytochrome c <=> Apocytochrome c + Heme (R02480, EC 4.4.1.17). Catalysed by cytochrome c heme-lyase: CYC3 (QC761_0064510), QC761_502600.
Heme => Heme O. Heme + H2O + trans,trans-Farnesyl diphosphate <=> Heme O + Diphosphate (R07411, EC 2.5.1.141). Catalysed by heme o synthase: COX10 (QC761_511540).
Heme O => Heme A. Heme O + H2O + 2 Acceptor <=> Heme A + 2 Reduced acceptor (R07412, EC 1.17.99.9). Catalysed by heme a synthase: COX15_2 (QC761_409510).

Name of this pathway: Porphyrin metabolism - Podospora bellae-mahoneyi
KEGG pathway pbel00860
Class: Metabolism > Metabolism of cofactors and vitamins

Porphyrins are a group of chemical compounds with the backbone ring structure consisting of four linked pyrrole units. Metal complexes of porphyrins, as well as those of corrinoids with the one-carbon shorter ring structure, play important biological roles. They include iron-containing heme, magnesium-containing chlorophyll, nickel-containing coenzyme F430 and cobalt-containing cobamide (such as vitamin B12 coenzyme) as shown in this map.

Modules complete in this genome:
Heme biosynthesis, animals and fungi, glycine => heme (M00868)
